# Levilactobacillus brevis VUB-H025 M21

Carbohydrate-active enzymes of this genome, by CAZy family (locus or protein name [GenBank protein]).
Taxonomy ID: 1580
Lineage: cellular organisms; Bacteria; Bacillati; Bacillota; Bacilli; Lactobacillales; Lactobacillaceae; Levilactobacillus
Glycoside Hydrolases (GH) in 29 proteins; GlycosylTransferases (GT) in 17 proteins; Carbohydrate Esterases (CE) in 2 proteins; Carbohydrate-Binding Modules (CBM) in 8 proteins

GH1 (1): LBVUBH025M21_LBREVIS_VUBH025M21_01575 (BglA) [CAN3442646.1]
GH2 (2): LBVUBH025M21_LBREVIS_VUBH025M21_01064 (LacL) [CAN3442145.1]; LBVUBH025M21_LBREVIS_VUBH025M21_01252 (UidA) [CAN3442327.1]
GH3 (1): LBVUBH025M21_LBREVIS_VUBH025M21_00761 (BglB) [CAN3441844.1]
GH8 (1): LBVUBH025M21_LBREVIS_VUBH025M21_00768 [CAN3441851.1]
GH13 (2): LBVUBH025M21_LBREVIS_VUBH025M21_01420 (Mall_2) [CAN3442495.1]; LBVUBH025M21_LBREVIS_VUBH025M21_00983 (Mall_1) [CAN3442064.1]
GH25 (4): LBVUBH025M21_LBREVIS_VUBH025M21_00767 [CAN3441850.1]; LBVUBH025M21_LBREVIS_VUBH025M21_02354 [CAN3443389.1]; LBVUBH025M21_LBREVIS_VUBH025M21_01415 [CAN3442490.1]; LBVUBH025M21_LBREVIS_VUBH025M21_00385 [CAN3441478.1]
GH30 (1): LBVUBH025M21_LBREVIS_VUBH025M21_01030 [CAN3442111.1]
GH31 (2): LBVUBH025M21_LBREVIS_VUBH025M21_01251 [CAN3442326.1]; LBVUBH025M21_LBREVIS_VUBH025M21_01572 (XylQ) [CAN3442643.1]
GH36 (1): LBVUBH025M21_LBREVIS_VUBH025M21_00559 (AgaA) [CAN3441644.1]
GH43 (1): LBVUBH025M21_LBREVIS_VUBH025M21_00549 [CAN3441634.1]
GH43+CBM91 (2): LBVUBH025M21_LBREVIS_VUBH025M21_01089 (Xynb_1) [CAN3442170.1]; LBVUBH025M21_LBREVIS_VUBH025M21_01486 (Xynb_2) [CAN3442561.1]
GH51 (2): LBVUBH025M21_LBREVIS_VUBH025M21_00551 (Abfa_1) [CAN3441636.1]; LBVUBH025M21_LBREVIS_VUBH025M21_01025 (Abfa_2) [CAN3442106.1]
GH65 (3): LBVUBH025M21_LBREVIS_VUBH025M21_00974 (Trep_1) [CAN3442055.1]; LBVUBH025M21_LBREVIS_VUBH025M21_01470 (MalP) [CAN3442545.1]; LBVUBH025M21_LBREVIS_VUBH025M21_00318 (TrepP) [CAN3441428.1]
GH73 (2): LBVUBH025M21_LBREVIS_VUBH025M21_00601 [CAN3441686.1]; LBVUBH025M21_LBREVIS_VUBH025M21_01797 [CAN3442856.1]
GH104 (1): LBVUBH025M21_LBREVIS_VUBH025M21_00045 [CAN3441161.1]
GH120 (1): LBVUBH025M21_LBREVIS_VUBH025M21_00018 [CAN3441134.1]
GHnc (2): LBVUBH025M21_LBREVIS_VUBH025M21_02053 (MltG) [CAN3443088.1]; LBVUBH025M21_LBREVIS_VUBH025M21_02371 [CAN3443406.1]
GT2 (5): LBVUBH025M21_LBREVIS_VUBH025M21_00377 [CAN3441471.1]; LBVUBH025M21_LBREVIS_VUBH025M21_01492 (fragment) [CAN3442567.1]; LBVUBH025M21_LBREVIS_VUBH025M21_02167 [CAN3443202.1]; LBVUBH025M21_LBREVIS_VUBH025M21_01414 (YkoT) [CAN3442489.1]; LBVUBH025M21_LBREVIS_VUBH025M21_01994 (IcaA) [CAN3443029.1]
GT4 (4): LBVUBH025M21_LBREVIS_VUBH025M21_00350 (CpoA) [CAN3441444.1]; LBVUBH025M21_LBREVIS_VUBH025M21_00268 (Gtfa_1) [CAN3441380.1]; LBVUBH025M21_LBREVIS_VUBH025M21_00269 (Gtfa_2) [CAN3441381.1]; LBVUBH025M21_LBREVIS_VUBH025M21_00351 [CAN3441445.1]
GT26 (1): LBVUBH025M21_LBREVIS_VUBH025M21_01650 (TagA) [CAN3442712.1]
GT28 (1): LBVUBH025M21_LBREVIS_VUBH025M21_00253 (MurG) [CAN3441365.1]
GT51 (2): LBVUBH025M21_LBREVIS_VUBH025M21_00292 (PbpF) [CAN3441404.1]; LBVUBH025M21_LBREVIS_VUBH025M21_02211 (PonA) [CAN3443246.1]
GT119 (3): LBVUBH025M21_LBREVIS_VUBH025M21_01868 (Roda_2) [CAN3442924.1]; LBVUBH025M21_LBREVIS_VUBH025M21_00205 (FtsW) [CAN3441317.1]; LBVUBH025M21_LBREVIS_VUBH025M21_00960 (Roda_1) [CAN3442041.1]
GTnc (1): LBVUBH025M21_LBREVIS_VUBH025M21_01491 (fragment) [CAN3442566.1]
CE4 (1): LBVUBH025M21_LBREVIS_VUBH025M21_01075 [CAN3442156.1]
CE9 (1): LBVUBH025M21_LBREVIS_VUBH025M21_01647 (NagA) [CAN3442709.1]
CBM50 (5): LBVUBH025M21_LBREVIS_VUBH025M21_02288 [CAN3443323.1]; LBVUBH025M21_LBREVIS_VUBH025M21_02386 [CAN3443421.1]; LBVUBH025M21_LBREVIS_VUBH025M21_01236 [CAN3442311.1]; LBVUBH025M21_LBREVIS_VUBH025M21_01233 [CAN3442308.1]; LBVUBH025M21_LBREVIS_VUBH025M21_02370 [CAN3443405.1]
CBM50+CBM50 (1): LBVUBH025M21_LBREVIS_VUBH025M21_00220 (YneA) [CAN3441332.1]